Phospholipid metabolism in Paenibacillus oralis

Class: Lipid metabolism. Proteins placed by automatic annotation (unreviewed entries).

Member: acyl phosphate:glycerol-3-phosphate acyltransferase (EC 2.3.1.275). Genes: plsY (EHV15_28115, A0A3P3U7K8)
  an acyl phosphate + sn-glycerol 3-phosphate = a 1-acyl-sn-glycero-3-phosphate + phosphate [RHEA:34075]
Member: phosphate acyltransferase (EC 2.3.1.274). Genes: plsX (EHV15_22120, A0A3P3U4W8)
  a fatty acyl-[ACP] + phosphate = an acyl phosphate + holo-[ACP] [RHEA:42292]
